A KEGG organism pathway
Organism: Scophthalmus maximus (turbot) (Eukaryotes > Animals > Fishes > other Teleostei)
The steps and any description are KEGG's general ones. This genome's genes are matched to them by orthology.

[Reaction sequence 1 (genes listed for only part of it)]
1. UDP-glucose <=> UDP-glucuronate. UDP-glucose + H2O + 2 NAD+ <=> UDP-glucuronate + 2 NADH + 2 H+ (R00286, EC 1.1.1.22). Catalysed by UDPglucose 6-dehydrogenase: ugdh (118311954).
2. UDP-glucuronate <=> beta-D-Glucuronoside. UDP-glucuronate + ROH <=> UDP + beta-D-Glucuronoside (R01383, EC 2.4.1.17). Catalysed by glucuronosyltransferase: 118287192, ugt5g1 (118300067), ugt5d1 (118301073), 118301854, 118301855, 118301856, 118301857, 118301859, 118302646, 118311775, 118313480, 118315035, 118316306, 118316307, 118320388.
3. beta-D-Glucuronoside => D-Glucuronate. H2O + beta-D-Glucuronoside <=> D-Glucuronate + Alcohol (R01478, EC 3.2.1.31). Catalysed by beta-glucuronidase: gusb (118300399); klotho: kl (118300745).
4. D-Glucuronate <=> L-Gulonate. L-Gulonate + NADP+ <=> D-Glucuronate + NADPH + H+ (R01481, EC 1.1.1.2). Catalysed by alcohol dehydrogenase (NADP+): akr1a1a (118313823), akr1a1b (118318866).
5. L-Gulonate <=> 3-Dehydro-L-gulonate. L-Gulonate + NAD+ <=> 3-Dehydro-L-gulonate + NADH + H+ (R02640, EC 1.1.1.45). Catalysed by L-gulonate 3-dehydrogenase: cryl1 (118320424).
6. 3-Dehydro-L-gulonate <=> L-Xylulose. Reaction R01905. No gene is listed for this step.
7. L-Xylulose <=> Xylitol. Xylitol + NADP+ <=> L-Xylulose + NADPH + H+ (R01904, EC 1.1.1.10). Catalysed by L-xylulose reductase: 118286996, 118286997.
8. Xylitol <=> D-Xylulose. Xylitol + NAD+ <=> D-Xylulose + NADH + H+ (R01896, EC 1.1.1.14). Catalysed by L-iditol 2-dehydrogenase: sord (118301957).
9. D-Xylulose <=> D-Xylulose 5-phosphate. ATP + D-Xylulose <=> ADP + D-Xylulose 5-phosphate (R01639, EC 2.7.1.17). Catalysed by xylulokinase: xylb (118290976).

[Further reactions]
- D-Glucose 1-phosphate => UDP-glucose. UTP + D-Glucose 1-phosphate <=> Diphosphate + UDP-glucose (R00289, EC 2.7.7.9). Catalysed by UTP--glucose-1-phosphate uridylyltransferase: ugp2b (118283929), 118312095.
- D-Glucuronate <=> D-Glucuronate 1-phosphate. ATP + D-Glucuronate <=> ADP + D-Glucuronate 1-phosphate (R01476, EC 2.7.1.43). Catalysed by glucuronokinase: 118299113.
- Xylitol <=> D-Xylose. Xylitol + NADP+ <=> D-Xylose + NADPH + H+ (R01431, EC 1.1.1.21). Catalysed by aldehyde reductase: 118285902, 118285910.
- D-Xylose => D-Xylonolactone. D-Xylose + NADP+ <=> D-Xylonolactone + NADPH + H+ (R01430, EC 1.1.1.179). Catalysed by dihydrodiol dehydrogenase / D-xylose 1-dehydrogenase (NADP): dhdh.2 (118301866), dhdh.1 (118301867).
- D-Xylose <=> D-Xylulose (R01432, EC 5.3.1.5). Catalysed by xylose isomerase: 118317793.
- D-Ribulose 5-phosphate <=> D-Xylulose 5-phosphate (R01529, EC 5.1.3.1). Catalysed by ribulose-phosphate 3-epimerase: rpe (118320599).
- D-Ribulose <=> D-Ribulose 5-phosphate. ATP + D-Ribulose <=> ADP + D-Ribulose 5-phosphate (R01526, EC 2.7.1.47). Catalysed by D-ribulokinase: fggy (118311402).
- L-Arabitol <=> L-Arabinose. L-Arabitol + NAD+ <=> L-Arabinose + NADH + H+ (R01758, EC 1.1.1.21). Catalysed by aldehyde reductase: 118285902, 118285910.
- L-Arabitol <=> L-Arabinose. L-Arabitol + NADP+ <=> L-Arabinose + NADPH + H+ (R01759, EC 1.1.1.21). Catalysed by aldehyde reductase: 118285902, 118285910.
- D-Ribitol 5-phosphate <=> CDP-ribitol. CTP + D-Ribitol 5-phosphate <=> Diphosphate + CDP-ribitol (R02921, EC 2.7.7.40). Catalysed by D-ribitol-5-phosphate cytidylyltransferase: crppa (118284963).

Name of this pathway: Pentose and glucuronate interconversions - Scophthalmus maximus (turbot)
KEGG pathway smau00040
Class: Metabolism > Carbohydrate metabolism

[Modules complete in this genome]
- Glucuronate pathway (uronate pathway) (M00014)
